Organism: Yamadazyma tenuis ATCC 10573. Proteins placed by automatic annotation (unreviewed entries).

Sub-pathway: L-homocysteine from S-adenosyl-L-homocysteine
Step 1 of 1: adenosylhomocysteinase (EC 3.13.2.1). Genes: CANTEDRAFT_137381 (G3BD47)
  S-adenosyl-L-homocysteine + H2O = L-homocysteine + adenosine [RHEA:21708]

Pathway: L-homocysteine biosynthesis (amino-acid biosynthesis) in Yamadazyma tenuis ATCC 10573.
